# Peroxisome - Seriola dumerili (greater amberjack)
KEGG pathway sdu04146
Organism: Seriola dumerili (greater amberjack) (Eukaryotes > Animals > Fishes > other Teleostei)
Projected from a reference pathway through KEGG orthologs, so not all of it need apply to this organism.
Class: Cellular Processes > Transport and catabolism

Interactions and regulation (reference wiring, genes placed by orthology):
  pex1 is linked to pex6 (relation type not given).
  pex6 is linked to pex26 (relation type not given).
  pex7 is linked to pex5la/pex5/pex5lb (relation type not given).
  pex5la/pex5/pex5lb is linked to pex14 (relation type not given).
  pex13 is linked to pex14 (relation type not given).

Genes:
  idh1 (111218141): isocitrate dehydrogenase [NADP] cytoplasmic [K00031; EC 1.1.1.42]
  idh2 (111228479): isocitrate dehydrogenase [NADP], mitochondrial [K00031; EC 1.1.1.42]
  xdh (111235538): xanthine dehydrogenase/oxidase [K00106; EC 1.17.1.4, 1.17.3.2]
  acox3 (111223643): peroxisomal acyl-coenzyme A oxidase 3 [K00232; EC 1.3.3.6]
  acox1 (111236302): peroxisomal acyl-coenzyme A oxidase 1 isoform X1 [K00232; EC 1.3.3.6]
  ddo (111225550): D-aspartate oxidase [K00272; EC 1.4.3.1]
  dao (111230126): D-amino-acid oxidase [K00273; EC 1.4.3.3]
  pipox (111234785): peroxisomal sarcosine oxidase isoform X1 [K00306; EC 1.5.3.1, 1.5.3.7]
  111234316: peroxisomal N(1)-acetyl-spermine/spermidine oxidase-like [K00308; EC 1.5.3.13]
  111234324: peroxisomal N(1)-acetyl-spermine/spermidine oxidase-like [K00308; EC 1.5.3.13]
  phyh (111225044): phytanoyl-CoA dioxygenase, peroxisomal [K00477; EC 1.14.11.18]
  crata (111221099): carnitine O-acetyltransferase-like [K00624; EC 2.3.1.7]
  cratb (111223470): carnitine O-acetyltransferase-like [K00624; EC 2.3.1.7]
  zgc:154046 (111226883): carnitine O-acetyltransferase [K00624; EC 2.3.1.7]
  111231796: carnitine O-acetyltransferase-like [K00624; EC 2.3.1.7]
  gnpat2 (111216410): dihydroxyacetone phosphate acyltransferase-like isoform X1 [K00649; EC 2.3.1.42]
  gnpat (111239366): dihydroxyacetone phosphate acyltransferase isoform X1 [K00649; EC 2.3.1.42]
  111221490: bile acid-CoA:amino acid N-acyltransferase-like [K00659; EC 2.3.1.65, 3.1.2.27, 3.1.2.2]
  agps (111218832): alkyldihydroxyacetonephosphate synthase, peroxisomal [K00803; EC 2.5.1.26]
  agxta (111231989): serine--pyruvate aminotransferase [K00830; EC 2.6.1.44, 2.6.1.45, 2.6.1.51]
  agxtb (111238989): serine--pyruvate aminotransferase-like [K00830; EC 2.6.1.44, 2.6.1.45, 2.6.1.51]
  mvk (111229529): mevalonate kinase [K00869; EC 2.7.1.36]
  mlycd (111225155): malonyl-CoA decarboxylase, mitochondrial [K01578; EC 4.1.1.9]
  hmgcl (111225720): hydroxymethylglutaryl-CoA lyase, mitochondrial [K01640; EC 4.1.3.4]
  hmgcll1 (111234799): 3-hydroxymethyl-3-methylglutaryl-CoA lyase, cytoplasmic isoform X1 [K01640; EC 4.1.3.4]
  amacr (111239899): alpha-methylacyl-CoA racemase [K01796; EC 5.1.99.4]
  acsl5 (111219846): long-chain-fatty-acid--CoA ligase 5 [K01897; EC 6.2.1.3]
  acsl4a (111226568): long-chain-fatty-acid--CoA ligase 4 [K01897; EC 6.2.1.3]
  111226578: long-chain-fatty-acid--CoA ligase 1-like [K01897; EC 6.2.1.3]
  acsl3b (111229033): long-chain-fatty-acid--CoA ligase 3-like [K01897; EC 6.2.1.3]
  acsl1a (111231372): long-chain-fatty-acid--CoA ligase 1-like isoform X1 [K01897; EC 6.2.1.3]
  acsl2 (111231784): long-chain-fatty-acid--CoA ligase 1-like [K01897; EC 6.2.1.3]
  acsl3a (111232861): long-chain-fatty-acid--CoA ligase 3 isoform X1 [K01897; EC 6.2.1.3]
  acsl6 (111234295): long-chain-fatty-acid--CoA ligase 6 isoform X1 [K01897; EC 6.2.1.3]
  nudt13 (111219712): nucleoside diphosphate-linked moiety X motif 13 [K03426; EC 3.6.1.22]
  nudt12 (111238543): peroxisomal NADH pyrophosphatase NUDT12 [K03426; EC 3.6.1.22]
  cat (111229644): catalase [K03781; EC 1.11.1.6]
  sod2 (111216333): superoxide dismutase [Mn], mitochondrial [K04564; EC 1.15.1.1]
  sod1 (111217141): superoxide dismutase [Cu-Zn] [K04565; EC 1.15.1.1]
  abcd1 (111235463): ATP-binding cassette sub-family D member 1-like isoform X1 [K05675; EC 7.6.2.4]
  111224814: ATP-binding cassette sub-family D member 2-like [K05676; EC 7.6.2.4]
  abcd3a (111237620): ATP-binding cassette sub-family D member 3 isoform X1 [K05677; EC 7.6.2.4]
  abcd4 (111239731): ATP-binding cassette sub-family D member 4 [K05678; EC 7.6.2.8]
  crot (111237186): peroxisomal carnitine O-octanoyltransferase [K05940; EC 2.3.1.137]
  pex2 (111237251): peroxisome biogenesis factor 2 [K06664; EC 2.3.2.27, 2.3.2.36]
  acaa1 (111232969): 3-ketoacyl-CoA thiolase, peroxisomal [K07513; EC 2.3.1.16]
  ehhadh (111218377): peroxisomal bifunctional enzyme [K07514; EC 4.2.1.17, 1.1.1.35, 5.3.3.8]
  pecr (111229044): peroxisomal trans-2-enoyl-CoA reductase [K07753; EC 1.3.1.38]
  ephx2 (111234755): bifunctional epoxide hydrolase 2 [K08726; EC 3.3.2.10, 3.1.3.76]
  111224025: very long-chain acyl-CoA synthetase-like [K08746; EC 6.2.1.-, 6.2.1.3]
  111224228: very long-chain acyl-CoA synthetase-like [K08746; EC 6.2.1.-, 6.2.1.3]
  zgc:101540 (111229579): very long-chain acyl-CoA synthetase-like [K08746; EC 6.2.1.-, 6.2.1.3]
  111229580: very long-chain acyl-CoA synthetase-like [K08746; EC 6.2.1.-, 6.2.1.3]
  scp2a (111228861): non-specific lipid-transfer protein [K08764; EC 2.3.1.176]
  dhrs4 (111235588): dehydrogenase/reductase SDR family member 4 [K11147; EC 1.1.-.-]
  prdx5 (111222260): peroxiredoxin-5, mitochondrial [K11187; EC 1.11.1.24]
  hao2 (111218384): hydroxyacid oxidase 2 isoform X1 [K11517; EC 1.1.3.15]
  hao1 (111227959): hydroxyacid oxidase 1 [K11517; EC 1.1.3.15]
  acot8 (111221847): acyl-coenzyme A thioesterase 8 [K11992; EC 3.1.2.27]
  hacl1 (111238787): 2-hydroxyacyl-CoA lyase 1 [K12261; EC 4.1.2.63]
  hsd17b4 (111230866): peroxisomal multifunctional enzyme type 2 [K12405; EC 1.1.1.-, 4.2.1.107, 4.2.1.119]
  ech1 (111216972): delta(3,5)-Delta(2,4)-dienoyl-CoA isomerase, mitochondrial isoform X1 [K12663; EC 5.3.3.21]
  decr2 (111220127): peroxisomal 2,4-dienoyl-CoA reductase isoform X1 [K13237; EC 1.3.1.124]
  eci2 (111237410): enoyl-CoA delta isomerase 2, mitochondrial isoform X1 [K13239; EC 5.3.3.8]
  pmvk (111234086): phosphomevalonate kinase [K13273; EC 2.7.4.2]
  prdx2 (111218003): peroxiredoxin-1-like [K13279; EC 1.11.1.24]
  prdx1 (111228805): peroxiredoxin-1 [K13279; EC 1.11.1.24]
  gstk1 (111230099): glutathione S-transferase kappa 1 [K13299; EC 2.5.1.18]
  pex16 (111223269): peroxin-16 [K13335]
  pex3 (111231722): peroxin-3 [K13336]
  pex19 (111231051): peroxin-19 [K13337]
  pex1 (111223200): peroxin-1 [K13338; EC 3.6.4.-]
  pex6 (111232952): peroxin-6 [K13339; EC 3.6.4.-]
  pex26 (111224656): peroxin-26 [K13340]
  pex7 (111235391): peroxin-7 [K13341]
  pex5la (111228215): peroxin-5 [K13342]
  pex5 (111230049): peroxin-5 [K13342]
  pex5lb (111237322): peroxin-5 [K13342]
  pex14 (111219272): peroxin-14 [K13343]
  pex13 (111220644): peroxin-13 [K13344]
  pex12 (111223735): peroxin-12 [K13345]
  pex10 (111233795): peroxisome biogenesis factor 10 [K13346; EC 2.3.2.27]
  pxmp2 (111230817): peroxisomal membrane protein 2 [K13347]
  mpv17 (111216486): protein Mpv17 [K13348]
  mpv17l2 (111229056): protein Mpv17 [K13348]
  pxmp4 (111233592): peroxisomal membrane protein 4 [K13350]
  pex11a (111228363): peroxisomal membrane protein 11A-like [K13351]
  pex11b (111230558): peroxisomal membrane protein 11B [K13352]
  pex11g (111239726): peroxisomal membrane protein 11C [K13353]
  slc25a17l (111227025): peroxisomal membrane protein PMP34-like [K13354]
  slc25a17 (111235517): peroxisomal membrane protein PMP34-like isoform X1 [K13354]
  nudt19 (111217758): nucleoside diphosphate-linked moiety X motif 19 isoform X1 [K13355; EC 3.6.1.77]
  far1 (111222490): fatty acyl-CoA reductase 1-like [K13356; EC 1.2.1.84]
  si:dkey-97m3.1 (111224703): fatty acyl-CoA reductase 1-like isoform X1 [K13356; EC 1.2.1.84]
  nudt7 (111228423): peroxisomal coenzyme A diphosphatase NUDT7 isoform X1 [K17879; EC 3.6.1.77]
